A KEGG organism pathway
Organism: Tateyamaria sp. SN3-11 (Prokaryotes > Bacteria > Alphaproteobacteria > Tateyamaria)
The steps and any description are KEGG's general ones. This genome's genes are matched to them by orthology.
Only part of this genome's gene assignments is listed here.

## Reactions
* gamma-L-Glutamyl-L-cysteine => Glutathione. ATP + gamma-L-Glutamyl-L-cysteine + Glycine <=> ADP + Orthophosphate + Glutathione (R00497, EC 6.3.2.3). Catalysed by glutathione synthase: gshB (ACMHLQ_09475).
* Cys-Gly => Glycine + L-Cysteine. Cys-Gly + H2O <=> L-Cysteine + Glycine (R00899, EC 3.4.11.2). Catalysed by aminopeptidase N: pepN (ACMHLQ_20505).
* R-S-Cysteinylglycine => S-Substituted L-cysteine + Glycine. R-S-Cysteinylglycine + H2O <=> S-Substituted L-cysteine + Glycine (R04951, EC 3.4.11.2). Catalysed by aminopeptidase N: pepN.
* NADP+ => NADPH. Isocitrate + NADP+ <=> 2-Oxoglutarate + CO2 + NADPH + H+ (R00267, EC 1.1.1.42). Catalysed by isocitrate dehydrogenase: ACMHLQ_22180.
* NADP+ => NADPH. 6-Phospho-D-gluconate + NADP+ <=> D-Ribulose 5-phosphate + CO2 + NADPH + H+ (R01528, EC 1.1.1.44). Catalysed by 6-phosphogluconate dehydrogenase: gndA (ACMHLQ_07455).
* NADP+ => NADPH. beta-D-Glucose 6-phosphate + NADP+ <=> D-Glucono-1,5-lactone 6-phosphate + NADPH + H+ (R02736, EC 1.1.1.363, 1.1.1.49). Catalysed by glucose-6-phosphate 1-dehydrogenase: zwf (ACMHLQ_22045).

The pathway described above: Glutathione metabolism - Tateyamaria sp. SN3-11
KEGG pathway tate00480
Class: Metabolism > Metabolism of other amino acids
